Pathway: Riboflavin metabolism - Candidatus Tenderia electrophaga
KEGG pathway tee00740
Organism: Candidatus Tenderia electrophaga (Prokaryotes > Bacteria > other Gammaproteobacteria > Tenderia)
Derived from the reference map by orthology, which does not show that the pathway is active here.
Class: Metabolism > Metabolism of cofactors and vitamins

Riboflavin biosynthesis, plants and bacteria, GTP => riboflavin/FMN/FAD (module M00125, partly present)
(1) GTP => 2,5-Diamino-6-(5-phospho-D-ribosylamino)pyrimidin-4(3H)-one. GTP + 4 H2O <=> Formate + 2,5-Diamino-6-(5-phospho-D-ribosylamino)pyrimidin-4(3H)-one + 2 Orthophosphate (R00425, EC 3.5.4.25). Catalysed by 3,4-dihydroxy 2-butanone 4-phosphate synthase / GTP cyclohydrolase II: Tel_01195.
(2) 2,5-Diamino-6-(5-phospho-D-ribosylamino)pyrimidin-4(3H)-one => 5-Amino-6-(5'-phosphoribosylamino)uracil. 2,5-Diamino-6-(5-phospho-D-ribosylamino)pyrimidin-4(3H)-one + H2O <=> 5-Amino-6-(5'-phosphoribosylamino)uracil + Ammonia (R03459, EC 3.5.4.26). Catalysed by diaminohydroxyphosphoribosylaminopyrimidine deaminase / 5-amino-6-(5-phosphoribosylamino)uracil reductase: Tel_01185.
(3) 5-Amino-6-(5'-phosphoribosylamino)uracil => 5-Amino-6-(5'-phospho-D-ribitylamino)uracil. 5-Amino-6-(5'-phospho-D-ribitylamino)uracil + NADP+ <=> 5-Amino-6-(5'-phosphoribosylamino)uracil + NADPH + H+ (R03458, EC 1.1.1.193). Catalysed by diaminohydroxyphosphoribosylaminopyrimidine deaminase / 5-amino-6-(5-phosphoribosylamino)uracil reductase: Tel_01185.
(4) 5-Amino-6-(5'-phospho-D-ribitylamino)uracil => 5-Amino-6-(1-D-ribitylamino)uracil. Reaction R07280. No gene is listed for this step.
(5) New starting compound: D-Ribulose 5-phosphate => L-3,4-Dihydroxybutan-2-one 4-phosphate. D-Ribulose 5-phosphate <=> L-3,4-Dihydroxybutan-2-one 4-phosphate + Formate (R07281, EC 4.1.99.12). Catalysed by 3,4-dihydroxy 2-butanone 4-phosphate synthase / GTP cyclohydrolase II: Tel_01195.
(6) 5-Amino-6-(1-D-ribitylamino)uracil + L-3,4-Dihydroxybutan-2-one 4-phosphate => 6,7-Dimethyl-8-(D-ribityl)lumazine. 5-Amino-6-(1-D-ribitylamino)uracil + L-3,4-Dihydroxybutan-2-one 4-phosphate <=> 6,7-Dimethyl-8-(D-ribityl)lumazine + 2 H2O + Orthophosphate (R04457, EC 2.5.1.78). Catalysed by 6,7-dimethyl-8-ribityllumazine synthase: ribH (Tel_01200).
(7) 6,7-Dimethyl-8-(D-ribityl)lumazine => Riboflavin. 2 6,7-Dimethyl-8-(D-ribityl)lumazine <=> Riboflavin + 5-Amino-6-(1-D-ribitylamino)uracil (R00066, EC 2.5.1.9). Catalysed by riboflavin synthase: Tel_01190.
(8) Riboflavin => FMN. ATP + Riboflavin <=> ADP + FMN (R00549, EC 2.7.1.26). Catalysed by riboflavin kinase / FMN adenylyltransferase: Tel_00810.
(9) FMN => FAD. ATP + FMN <=> Diphosphate + FAD (R00161, EC 2.7.7.2). Catalysed by riboflavin kinase / FMN adenylyltransferase: Tel_00810.

Further reactions
  Dimethylallyl phosphate + Reduced FMN => Prenylated FMNH2. Dimethylallyl phosphate + Reduced FMN <=> Prenylated FMNH2 + Orthophosphate (R11225, EC 2.5.1.129). Catalysed by flavin prenyltransferase: Tel_14085.
  Dimethylallyl diphosphate => Dimethylallyl phosphate. Dimethylallyl diphosphate + H2O <=> Dimethylallyl phosphate + Orthophosphate (R12896, EC 3.6.1.-). Catalysed by ADP-ribose diphosphatase: nudF (Tel_05280).
